# Aminoacyl-tRNA biosynthesis - Sulfurimonas paralvinellae
KEGG pathway spal00970
Organism: Sulfurimonas paralvinellae (Prokaryotes > Bacteria > Campylobacterota > Sulfurimonas)
Derived from the reference map by orthology, which does not show that the pathway is active here.
Class: Genetic Information Processing > Translation

[Reactions]
- L-Asparaginyl-tRNA(Asn) => L-Aspartyl-tRNA(Asn). L-Asparaginyl-tRNA(Asn) + L-Glutamate + Orthophosphate + ADP <=> L-Aspartyl-tRNA(Asn) + L-Glutamine + ATP + H2O (R04212, EC 6.3.5.6). Catalysed by aspartyl-tRNA(Asn)/glutamyl-tRNA(Gln) amidotransferase subunit A: gatA (FM071_03315); aspartyl-tRNA(Asn)/glutamyl-tRNA(Gln) amidotransferase subunit B: gatB (FM071_06740); aspartyl-tRNA(Asn)/glutamyl-tRNA(Gln) amidotransferase subunit C: gatC (FM071_06470).
- Glutaminyl-tRNA => L-Glutamyl-tRNA(Gln). Glutaminyl-tRNA + L-Glutamate + Orthophosphate + ADP <=> L-Glutamyl-tRNA(Gln) + L-Glutamine + ATP + H2O (R03905, EC 6.3.5.7). Catalysed by aspartyl-tRNA(Asn)/glutamyl-tRNA(Gln) amidotransferase subunit A: gatA; aspartyl-tRNA(Asn)/glutamyl-tRNA(Gln) amidotransferase subunit B: gatB; aspartyl-tRNA(Asn)/glutamyl-tRNA(Gln) amidotransferase subunit C: gatC.
- L-Glutamate => L-Glutamyl-tRNA(Glu). tRNA(Glu) + L-Glutamate + ATP <=> L-Glutamyl-tRNA(Glu) + Diphosphate + AMP (R05578, EC 6.1.1.17). Catalysed by glutamyl-tRNA synthetase: FM071_05080, FM071_09755.

[Other genes on the map]
- FM071_07085: tRNA-Ala [K14218]
- FM071_08365: tRNA-Ala [K14218]
- FM071_09635: tRNA-Ala [K14218]
- FM071_00700: tRNA-Arg [K14219]
- FM071_00705: tRNA-Arg [K14219]
- FM071_08280: tRNA-Arg [K14219]
- FM071_08320: tRNA-Arg [K14219]
- FM071_02585: tRNA-Asn [K14220]
- FM071_07070: tRNA-Asn [K14220]
- FM071_03335: tRNA-Asp [K14221]
- FM071_03355: tRNA-Asp [K14221]
- FM071_09615: tRNA-Cys [K14222]
- FM071_05935: tRNA-Gln [K14223]
- FM071_02705: tRNA-Glu [K14224]
- FM071_03345: tRNA-Glu [K14224]
- FM071_05110: tRNA-Glu [K14224]
- FM071_01250: tRNA-Gly [K14225]
- FM071_09605: tRNA-Gly [K14225]
- FM071_00710: tRNA-His [K14226]
- FM071_02935: tRNA-Ile [K14227]
- FM071_10180: tRNA-Ile [K14227]
- FM071_00695: tRNA-Leu [K14228]
- FM071_05240: tRNA-Leu [K14228]
- FM071_08510: tRNA-Leu [K14228]
- FM071_09610: tRNA-Leu [K14228]
- FM071_02710: tRNA-Lys [K14229]
- FM071_03330: tRNA-Lys [K14229]
- FM071_02580: tRNA-Met [K14230]
- FM071_03570: tRNA-Met [K14230]
- FM071_05930: tRNA-Met [K14230]
- FM071_02055: tRNA-Phe [K14231]
- FM071_08610: tRNA-Phe [K14231]
- FM071_00715: tRNA-Pro [K14232]
- FM071_00325: tRNA-Ser [K14233]
- FM071_06980: tRNA-Ser [K14233]
- FM071_09620: tRNA-Ser [K14233]
- FM071_01240: tRNA-Thr [K14234]
- FM071_01255: tRNA-Thr [K14234]
- FM071_01270: tRNA-Trp [K14235]
- FM071_01245: tRNA-Tyr [K14236]
- FM071_02030: tRNA-Val [K14237]
- FM071_03340: tRNA-Val [K14237]
- FM071_03350: tRNA-Val [K14237]
